Lycopene biosynthesis in Hordeum vulgare subsp. vulgare

Class: Carotenoid biosynthesis. Proteins placed by automatic annotation (unreviewed entries).

Member: 15-cis-phytoene desaturase (EC 1.3.5.5). Genes: F2E6Y2, HORVU.MOREX.r3.4HG0405810 (M0UGD2)
  2 a plastoquinone + 15-cis-phytoene = 9,9',15-tri-cis-zeta-carotene + 2 a plastoquinol [RHEA:30287]
Member: 9,9'-di-cis-zeta-carotene desaturase (EC 1.3.5.6). Genes: F2DMF6
  9,9'-di-cis-zeta-carotene + 2 a quinone = 7,7',9,9'-tetra-cis-lycopene + 2 a quinol [RHEA:30955]
Member: prolycopene isomerase (EC 5.2.1.13). Genes: LOC123413860 (A0A8I6WHA9)
  7,7',9,9'-tetra-cis-lycopene = all-trans-lycopene [RHEA:30971]
Other members. Genes: LOC123425989 (A0A8I6X544)
